Fatty Acid Metabolism in Arthrobacter rhombi B Ar 00 02
Subsystem of EMBL GEMs Arthrobacter rhombi B Ar 00 02, a genome-scale metabolic model of Arthrobacter rhombi B Ar 00 02. It holds 6 reactions and 5 genes.
The model file names no subsystems; reactions are grouped by the subsystem or pathway that their identifiers have in BiGG, VMH, KEGG or MetaCyc, so a group may be only a fragment of its pathway.

- ATP + 9 CoA + 7 FAD + 8 H2O + 8 NAD+ + Octadecenoate (n-C18:1) → 9 Acetyl-CoA + AMP + 7 FADH2 + 8 H+ + 8 NADH + Diphosphate in the cytosol. FAO10, encoded by WP_086994201.1 and WP_086995470.1 and WP_086997920.1 and WP_087000280.1.
- ATP + 8 CoA + 6 FAD + 7 H2O + Hexadecenoate (n-C16:1) + 7 NAD+ → 8 Acetyl-CoA + AMP + 6 FADH2 + 7 H+ + 7 NADH + Diphosphate in the cytosol. FAO11, encoded by WP_086994201.1 and WP_086995470.1 and WP_086997920.1 and WP_087000280.1.
- ATP + 8 CoA + 7 FAD + 7 H2O + Hexadecanoate (n-C16:0) + 7 NAD+ → 8 Acetyl-CoA + AMP + 7 FADH2 + 7 H+ + 7 NADH + Diphosphate in the cytosol. Fatty acid oxidation (n-C16:0), encoded by WP_086994201.1 and WP_086995470.1 and WP_086997920.1 and WP_087000280.1.
- ATP + 9 CoA + 8 FAD + 8 H2O + 8 NAD+ + Octadecanoate (n-C18:0) → 9 Acetyl-CoA + AMP + 8 FADH2 + 8 H+ + 8 NADH + Diphosphate in the cytosol. Fatty acid oxidation (octadecanoate), encoded by WP_086994201.1 and WP_086995470.1 and WP_086997920.1 and WP_087000280.1.
- Dodecanoate (n-C12:0) + 3 H+ + Malonyl-CoA + 2 NADPH → CO2 + CoA + H2O + 2 NADP+ + Tetradecanoate (n-C14:0) in the cytosol. Fatty acid synthase  n C140 (EC 2.3.1.85), encoded by WP_086994488.1.
- ATP + 7 CoA + 6 FAD + 6 H2O + 6 NAD+ + Tetradecanoate (n-C14:0) → 7 Acetyl-CoA + AMP + 6 FADH2 + 6 H+ + 6 NADH + Diphosphate in the cytosol. Fatty acid oxidation (tetradecanoate), encoded by WP_086994201.1 and WP_086995470.1 and WP_086997920.1 and WP_087000280.1.

Genes: WP_086994201.1, WP_086995470.1, WP_086997920.1, WP_087000280.1, WP_086994488.1